DTDP-L-rhamnose biosynthesis in Asticcacaulis biprosthecium C19

Class: Carbohydrate biosynthesis. Proteins placed by automatic annotation (unreviewed entries).

Member: dTDP-4-dehydrorhamnose 3,5-epimerase (EC 5.1.3.13). Genes: rfbC (ABI_20370, F4QM24), ABI_38440 (F4QRR0)
  dTDP-4-dehydro-6-deoxy-alpha-D-glucose = dTDP-4-dehydro-beta-L-rhamnose [RHEA:16969]
Member: dTDP-4-dehydrorhamnose reductase (EC 1.1.1.133). Genes: rfbD (ABI_20350, F4QM22)
  dTDP-beta-L-rhamnose + NADP(+) = dTDP-4-dehydro-beta-L-rhamnose + NADPH + H(+) [RHEA:21796]
